Organism: Tarenaya hassleriana
Source: MapMan bin assignment (PLAZA 5.0)

Genes assigned to this bin (4):
THA.LOC104799389 THA.LOC104799865 THA.LOC104823195 THA.LOC104825414

MapMan bin: Redox homeostasis > tocopherol biosynthesis > phytol kinase (VTE5)
Identifier: 10.6.7
Parent bin: Redox homeostasis > tocopherol biosynthesis
